# Integrated stress response (ISR) signaling pathway - Marinobacter nanhaiticus
KEGG pathway mnk04156
Organism: Marinobacter nanhaiticus (Prokaryotes > Bacteria > other Gammaproteobacteria > Marinobacter)
Genes are placed on KEGG's reference pathway by orthology. The organism may not use every step.
Only part of this genome's gene assignments is listed here.
Class: Cellular Processes > Cell growth and death

Genes:
  dnaK (RE428_40350): molecular chaperone DnaK [K04043]
  groL_1 (RE428_30350): chaperonin GroEL [K04077; EC 5.6.1.7]
  groL_2 (RE428_41990): chaperonin GroEL [K04077; EC 5.6.1.7]
  htpG (RE428_27940): molecular chaperone HtpG [K04079]
